Organism: Phyllobacterium brassicacearum. Proteins placed by automatic annotation (unreviewed entries).

Sub-pathway: (S)-malate from isocitrate
Step 2 of 2: malate synthase (EC 2.3.3.9). Genes: glcB (CU102_13350, A0A2P7BPP7)
  glyoxylate + acetyl-CoA + H2O = (S)-malate + CoA + H(+) [RHEA:18181]

Pathway: glyoxylate cycle (carbohydrate metabolism) in Phyllobacterium brassicacearum.
